Integrated stress response (ISR) signaling pathway - Tropicibacter oceani
KEGG pathway try04156
Organism: Tropicibacter oceani (Prokaryotes > Bacteria > Alphaproteobacteria > Tropicibacter)
The steps and any description are KEGG's general ones. This genome's genes are matched to them by orthology.
Class: Cellular Processes > Cell growth and death

[Genes]
- QF118_01000: tRNA-Met [K14230]
- QF118_12930: tRNA-Ile [K14230]
- QF118_13365: tRNA-Met [K14230]
- QF118_16560: tRNA-Met [K14230]
- QF118_17125: tRNA-Met [K14230]
- dnaK (QF118_02210): molecular chaperone DnaK [K04043]
- groL (QF118_07535): chaperonin GroEL [K04077; EC 5.6.1.7]
- QF118_02065: gamma-glutamylcyclotransferase [K07232; EC 4.3.2.7]
